Th1 and Th2 cell differentiation - Rhinopithecus roxellana (golden snub-nosed monkey)
KEGG pathway rro04658
Organism: Rhinopithecus roxellana (golden snub-nosed monkey) (Eukaryotes > Animals > Mammals > Primates)
Projected from a reference pathway through KEGG orthologs, so not all of it need apply to this organism.
Class: Organismal Systems > Immune system

Interactions and regulation (reference wiring, genes placed by orthology)
  DLL4/DLL1/DLL3 activates NOTCH3.
  NOTCH3 activates the complex of MAML3/MAML2/MAML1 + RBPJ/RBPJL and the complex of NFKB1 + RELA.
  The complex of NFKB1 + RELA induces expression of IFNG.
  The complex of MAML3/MAML2/MAML1 + RBPJ/RBPJL induces expression of TBX21.
  IFNG activates IFNGR1/IFNGR2.
  IFNGR1/IFNGR2 activates STAT1.
  IFNGR1/IFNGR2 binds JAK1/JAK2.
  STAT1 induces expression of TBX21, IFNG and IL12RB1/IL12RB2.
  IL12A/IL12B activates IL12RB1/IL12RB2.
  IL12RB1/IL12RB2 activates STAT4.
  IL12RB1/IL12RB2 binds JAK2 and TYK2.
  STAT4 induces expression of TBX21, IFNG and IL12RB1/IL12RB2.
  CD4 binds LCK.
  LCK activates 104661474 [ZAP70].
  104661474 [ZAP70] activates LAT.
  LAT activates PLCG1.
  PLCG1 activates D-myo-Inositol 1,4,5-trisphosphate and Diacylglycerol.
  Diacylglycerol activates PRKCQ.
  PRKCQ indirectly activates CHUK/IKBKB/IKBKG.
  CHUK/IKBKB/IKBKG phosphorylates NFKBIB/NFKBIA/NFKBIE.
  Calcium cation activates PPP3CA group (PPP3CA, PPP3CC, PPP3CB, PPP3R2, PPP3R1, 104653917 [PPP3R]).
  PPP3CA group activates NFATC2/NFATC1/NFATC3 by dephosphorylation.
  NFATC2/NFATC1/NFATC3 induces expression of TBX21, IFNG, IL12RB1/IL12RB2, GATA3, IL2RA, IL4R, IL4, IL2, IL5 and IL13.
  104657985 [MHC2] group (104657985 [MHC2], 104657986 [MHC2], 104666619 [MHC2], 104666621 [MHC2], 104666623 [MHC2], 104673840 [MHC2], 104673850 [MHC2], 104673860 [MHC2], 104673868 [MHC2], 104673877 [MHC2], 104673884 [MHC2]) activates the complex of 104681408 [TRBV]/104681410 [TRBV] + CD247.
  The complex of 104681408 [TRBV]/104681410 [TRBV] + CD247 binds 104661474 [ZAP70].
  MAPK1/MAPK3 activates FOS by phosphorylation.
  FOS induces expression of TBX21, IFNG, IL12RB1/IL12RB2, GATA3, IL2RA, IL4R, IL4, IL2, IL5 and IL13.
  NFKB1/RELA dissociates from NFKBIB/NFKBIA/NFKBIE.
  NFKB1/RELA induces expression of TBX21, IFNG, IL12RB1/IL12RB2, GATA3, IL2RA, IL4R, IL4, IL2, IL5 and IL13.
  IL2 activates IL2RA/IL2RB/IL2RG.
  IL2RA/IL2RB/IL2RG activates STAT5A/104680321 [STAT5B].
  IL2RA/IL2RB/IL2RG binds JAK1/JAK3.
  STAT5A/104680321 [STAT5B] induces expression of GATA3, IL2RA, IL4R, IL4 and IL2.
  MAPK12 group (MAPK12, MAPK11, MAPK14, MAPK13) activates JUN by phosphorylation.
  JUN induces expression of TBX21, IFNG, IL12RB1/IL12RB2, GATA3, IL2RA, IL4R, IL4, IL2, IL5 and IL13.
  MAPK10/MAPK9/MAPK8 activates JUN by phosphorylation.
  IL4 activates IL4R.
  IL4R activates STAT6.
  IL4R binds JAK1/JAK3.
  STAT6 induces expression of GATA3, IL2RA, IL4R, IL4 and IL2.
  GATA3 induces expression of GATA3, IL2RA, IL4R, IL4, IL2, IL5, IL13 and MAF.
  GATA3 inhibits TBX21.
  GATA3 represses expression of IL12RB1/IL12RB2.
  TBX21 induces expression of IFNG and IL12RB1/IL12RB2.
  TBX21 represses expression of GATA3 and IL4.
  TBX21 binds RUNX3.
  JAG1/JAG2 activates NOTCH1/NOTCH2.
  NOTCH1/NOTCH2 activates the complex of MAML3/MAML2/MAML1 + RBPJ/RBPJL.
  The complex of MAML3/MAML2/MAML1 + RBPJ/RBPJL induces expression of GATA3 and IL4.
  MAF induces expression of IL2RA, IL4R and IL4.

Genes
  PLCG1 (104672220): 1-phosphatidylinositol 4,5-bisphosphate phosphodiesterase gamma-1 isoform X1 [K01116; EC 3.1.4.11]
  NFKB1 (104662315): nuclear factor NF-kappa-B p105 subunit isoform X1 [K02580]
  NFKBIB (104676171): NF-kappa-B inhibitor beta isoform X1 [K02581]
  NOTCH1 (104669778): neurogenic locus notch homolog protein 1 [K02599]
  PPP3CA (104663623): serine/threonine-protein phosphatase 2B catalytic subunit alpha isoform isoform X1 [K04348; EC 3.1.3.16]
  PPP3CC (104663969): serine/threonine-protein phosphatase 2B catalytic subunit gamma isoform isoform X1 [K04348; EC 3.1.3.16]
  PPP3CB (104669965): serine/threonine-protein phosphatase 2B catalytic subunit beta isoform isoform X1 [K04348; EC 3.1.3.16]
  MAPK1 (104676897): mitogen-activated protein kinase 1 [K04371; EC 2.7.11.24]
  MAPK3 (104681150): LOW QUALITY PROTEIN: mitogen-activated protein kinase 3 [K04371; EC 2.7.11.24]
  FOS (104677590): LOW QUALITY PROTEIN: proto-oncogene c-Fos [K04379]
  MAPK10 (104668007): mitogen-activated protein kinase 10 isoform X1 [K04440; EC 2.7.11.24]
  MAPK9 (104676194): mitogen-activated protein kinase 9 isoform X1 [K04440; EC 2.7.11.24]
  MAPK8 (104678447): mitogen-activated protein kinase 8 isoform X1 [K04440; EC 2.7.11.24]
  MAPK12 (104660767): mitogen-activated protein kinase 12 isoform X1 [K04441; EC 2.7.11.24]
  MAPK11 (104660769): mitogen-activated protein kinase 11 [K04441; EC 2.7.11.24]
  MAPK14 (104682867): mitogen-activated protein kinase 14 isoform X1 [K04441; EC 2.7.11.24]
  MAPK13 (104682868): mitogen-activated protein kinase 13 isoform X1 [K04441; EC 2.7.11.24]
  NFATC1 (104667797): LOW QUALITY PROTEIN: nuclear factor of activated T-cells, cytoplasmic 1 [K04446]
  JAK2 (104665700): tyrosine-protein kinase JAK2 isoform X1 [K04447; EC 2.7.10.2]
  JUN (104664278): transcription factor AP-1 [K04448]
  CHUK (104656469): inhibitor of nuclear factor kappa-B kinase subunit alpha isoform X1 [K04467; EC 2.7.11.10]
  IFNG (104664085): interferon gamma [K04687]
  NFKBIA (104679802): NF-kappa-B inhibitor alpha [K04734]
  RELA (104664815): transcription factor p65 [K04735]
  IL12RB1 (104680608): interleukin-12 receptor subunit beta-1 isoform X2 [K05063]
  IL12RB2 (104657309): interleukin-12 receptor subunit beta-2 [K05064]
  IL2RA (104664846): interleukin-2 receptor subunit alpha isoform X4 [K05068]
  IL2RB (104682498): interleukin-2 receptor subunit beta isoform X2 [K05069]
  IL2RG (104656782): cytokine receptor common subunit gamma [K05070]
  IL4R (104665638): LOW QUALITY PROTEIN: interleukin-4 receptor subunit alpha [K05071]
  IFNGR1 (104675021): interferon gamma receptor 1 [K05132]
  IFNGR2 (104658778): interferon gamma receptor 2 isoform X1 [K05133]
  IL12A (104665012): interleukin-12 subunit alpha isoform X1 [K05406]
  IL12B (104669104): interleukin-12 subunit beta [K05425]
  IL5 (104659838): interleukin-5 [K05428]
  IL2 (104661748): interleukin-2 [K05429]
  IL4 (104659834): interleukin-4 isoform X1 [K05430]
  IL13 (104659835): interleukin-13 isoform X1 [K05435]
  LCK (104654761): tyrosine-protein kinase Lck isoform X2 [K05856; EC 2.7.10.2]
  NFKBIE (104667375): NF-kappa-B inhibitor epsilon [K05872]
  DLL4 (104666892): delta-like protein 4 [K06051]
  DLL1 (104674405): delta-like protein 1 [K06051]
  DLL3 (104676143): delta-like protein 3 isoform X1 [K06051]
  JAG1 (104655766): protein jagged-1 [K06052]
  RBPJ (104666019): recombining binding protein suppressor of hairless isoform X1 [K06053]
  RBPJL (104678850): recombining binding protein suppressor of hairless-like protein isoform X1 [K06053]
  MAML3 (104654335): mastermind-like protein 3 [K06061]
  MAML2 (104671804): mastermind-like protein 2 isoform X1 [K06061]
  MAML1 (104676227): LOW QUALITY PROTEIN: mastermind-like protein 1 [K06061]
  104653917: calcineurin subunit B type 1 [K06268]
  PPP3R2 (104670806): calcineurin subunit B type 2 [K06268]
  PPP3R1 (104675975): calcineurin subunit B type 1 isoform X1 [K06268]
  CD3D (104665574): T-cell surface glycoprotein CD3 delta chain [K06450]
  CD3E (104665572): T-cell surface glycoprotein CD3 epsilon chain [K06451]
  CD3G (104665573): T-cell surface glycoprotein CD3 gamma chain [K06452]
  CD247 (104668979): T-cell surface glycoprotein CD3 zeta chain isoform X3 [K06453]
  CD4 (104680099): T-cell surface glycoprotein CD4 [K06454]
  104657985: HLA class II histocompatibility antigen, DP alpha 1 chain [K06752]
  104657986: HLA class II histocompatibility antigen, DP beta 1 chain [K06752]
  104666619: HLA class II histocompatibility antigen, DO alpha chain isoform X1 [K06752]
  104666621: HLA class II histocompatibility antigen, DM alpha chain isoform X1 [K06752]
  104666623: HLA class II histocompatibility antigen, DM beta chain isoform X1 [K06752]
  104673840: HLA class II histocompatibility antigen, DO beta chain [K06752]
  104673850: HLA class II histocompatibility antigen, DQ beta 1 chain isoform X1 [K06752]
  104673860: HLA class II histocompatibility antigen, DQ alpha 1 chain [K06752]
  104673868: HLA class II histocompatibility antigen, DRB1-10 beta chain [K06752]
  104673877: HLA class II histocompatibility antigen, DRB1-1 beta chain [K06752]
  104673884: mamu class II histocompatibility antigen, DR alpha chain [K06752]
  IKBKB (104666046): inhibitor of nuclear factor kappa-B kinase subunit beta isoform X2 [K07209; EC 2.7.11.10]
  IKBKG (104667046): NF-kappa-B essential modulator isoform X1 [K07210]
  104661474: tyrosine-protein kinase ZAP-70 [K07360; EC 2.7.10.2]
  LAT (104682138): linker for activation of T-cells family member 1 isoform X1 [K07362]
  MAF (104676419): transcription factor Maf isoform X1 [K09035]
  RUNX3 (104656102): runt-related transcription factor 3 isoform X1 [K09279]
  TBX21 (104674887): T-box transcription factor TBX21 isoform X2 [K10166]
  104681408: T-cell receptor beta chain V region [K10785]
  104681410: T-cell receptor beta chain V region [K10785]
  JAK1 (104668074): tyrosine-protein kinase JAK1 isoform X1 [K11217; EC 2.7.10.2]
  JAK3 (104660959): tyrosine-protein kinase JAK3 isoform X2 [K11218; EC 2.7.10.2]
  TYK2 (104670479): non-receptor tyrosine-protein kinase TYK2 isoform X1 [K11219; EC 2.7.10.2]
  STAT1 (104675282): signal transducer and activator of transcription 1-alpha/beta [K11220]
  STAT4 (104675283): signal transducer and activator of transcription 4 [K11222]
  STAT5A (104680310): signal transducer and activator of transcription 5A isoform X1 [K11223]
  104680321: signal transducer and activator of transcription 5B isoform X1 [K11224]
  STAT6 (104682375): signal transducer and activator of transcription 6 isoform X1 [K11225]
  NFATC2 (104662367): nuclear factor of activated T-cells, cytoplasmic 2 isoform X1 [K17332]
  NFATC3 (104655599): nuclear factor of activated T-cells, cytoplasmic 3 isoform X1 [K17333]
  GATA3 (104682669): trans-acting T-cell-specific transcription factor GATA-3 isoform X1 [K17895]
  PRKCQ (104664850): protein kinase C theta type isoform X1 [K18052; EC 2.7.11.13]
  NOTCH2 (104660335): neurogenic locus notch homolog protein 2 isoform X1 [K20994]
  NOTCH3 (104661025): neurogenic locus notch homolog protein 3 isoform X2 [K20995]
  JAG2 (104673055): protein jagged-2 isoform X1 [K21635]
